Pentose and glucuronate interconversions - Bacillus weihaiensis
KEGG pathway bwh00040
Organism: Bacillus weihaiensis (Prokaryotes > Bacteria > Bacilli > Bacillus)
Derived from the reference map by orthology, which does not show that the pathway is active here.
Class: Metabolism > Carbohydrate metabolism

## Reactions
* UDP-glucose <=> UDP-glucuronate. UDP-glucose + H2O + 2 NAD+ <=> UDP-glucuronate + 2 NADH + 2 H+ (R00286, EC 1.1.1.22). Catalysed by UDPglucose 6-dehydrogenase: A9C19_01430.
* D-Glucose 1-phosphate => UDP-glucose. UTP + D-Glucose 1-phosphate <=> Diphosphate + UDP-glucose (R00289, EC 2.7.7.9). Catalysed by UTP--glucose-1-phosphate uridylyltransferase: A9C19_01035, A9C19_01670.
* D-Glucuronate <=> D-Fructuronate (R01482, EC 5.3.1.12). Catalysed by glucuronate isomerase: A9C19_14285.
* D-Galacturonate <=> D-Tagaturonate (R01983, EC 5.3.1.12). Catalysed by glucuronate isomerase: A9C19_14285.
* 5-Dehydro-4-deoxy-D-glucuronate <=> (4S)-4,6-Dihydroxy-2,5-dioxohexanoate (R04383, EC 5.3.1.17). Catalysed by 4-deoxy-L-threo-5-hexosulose-uronate ketol-isomerase: A9C19_14190.
* 4-Deoxy-L-threo-hex-4-enopyranuronate <=> 5-Dehydro-4-deoxy-D-glucuronate (R13196, EC 4.2.99.25). Catalysed by unsaturated pyranuronate lyase: A9C19_03740.
* 2-Dehydro-3-deoxy-D-gluconate <=> (4S)-4,6-Dihydroxy-2,5-dioxohexanoate. 2-Dehydro-3-deoxy-D-gluconate + NAD+ <=> (4S)-4,6-Dihydroxy-2,5-dioxohexanoate + NADH + H+ (R01542, EC 1.1.1.127). Catalysed by 2-dehydro-3-deoxy-D-gluconate 5-dehydrogenase: A9C19_14195.
* D-Ribulose 5-phosphate <=> D-Xylulose 5-phosphate (R01529, EC 5.1.3.1). Catalysed by ribulose-phosphate 3-epimerase: A9C19_11330.
